Inositol phosphate metabolism - Deinococcus sonorensis
KEGG pathway dsc00562
Organism: Deinococcus sonorensis (Prokaryotes > Bacteria > Deinococcota > Deinococcus)
Projected from a reference pathway through KEGG orthologs, so not all of it need apply to this organism.
Only part of this genome's gene assignments is listed here.
Class: Metabolism > Carbohydrate metabolism

Reactions:
  3-Oxopropanoate => Acetyl-CoA. 3-Oxopropanoate + CoA + NAD+ <=> Acetyl-CoA + CO2 + NADH + H+ (R00705, EC 1.2.1.18, 1.2.1.27). Catalysed by malonate-semialdehyde dehydrogenase (acetylating) / methylmalonate-semialdehyde dehydrogenase: ABOD76_10425.
  3-Oxopropanoate => Acetyl-CoA. 3-Oxopropanoate + CoA + NADP+ <=> Acetyl-CoA + CO2 + NADPH + H+ (R00706, EC 1.2.1.18). Catalysed by malonate-semialdehyde dehydrogenase (acetylating) / methylmalonate-semialdehyde dehydrogenase: ABOD76_10425.
  Glycerone phosphate => D-Glyceraldehyde 3-phosphate. D-Glyceraldehyde 3-phosphate <=> Glycerone phosphate (R01015, EC 5.3.1.1). Catalysed by triosephosphate isomerase (TIM): tpiA (ABOD76_17875).
